Hydrogen sulfide biosynthesis in Mesonia algae

Class: Sulfur metabolism. Proteins placed by automatic annotation (unreviewed entries).

Sub-pathway: sulfite from sulfate
Step 2 of 3: adenylyl-sulfate kinase (EC 2.7.1.25). Genes: cysC (LX95_00540, A0A2W7IBB8)
  adenosine 5'-phosphosulfate + ATP = 3'-phosphoadenylyl sulfate + ADP + H(+) [RHEA:24152]
